Protein lipoylation via endogenous pathway in Lachnellula occidentalis

Class: Protein modification. Proteins placed by automatic annotation (unreviewed entries).

Sub-pathway: protein N(6)-(lipoyl)lysine from octanoyl-[acyl-carrier-protein]
Step 2 of 2: lipoyl synthase (EC 2.8.1.8). Genes: LOCC1_G003350 (A0A8H8S008)
  [[Fe-S] cluster scaffold protein carrying a second [4Fe-4S](2+) cluster] + N(6)-octanoyl-L-lysyl-[protein] + 2 oxidized [2Fe-2S]-[ferredoxin] + 2 S-adenosyl-L-methionine + 4 H(+) = [[Fe-S] cluster scaffold protein] + N(6)-[(R)-dihydrolipoyl]-L-lysyl-[protein] + 4 Fe(3+) + 2 hydrogen sulfide + 2 5'-deoxyadenosine + 2 L-methionine + 2 reduced [2Fe-2S]-[ferredoxin] [RHEA:16585]

Not placed at a step:
Other members. Genes: LOCC1_G007541 (A0A8H8RNU9)
